Tricarboxylic acid cycle in Vanessa tameamea

Class: Carbohydrate metabolism. Proteins placed by automatic annotation (unreviewed entries).

Sub-pathway: isocitrate from oxaloacetate
Step 1 of 2: citrate synthase (unknown stereospecificity) (EC 2.3.3.16); citrate (Si)-synthase (EC 2.3.3.1). Genes: LOC113403884 (A0A8B8IUR6)
  oxaloacetate + acetyl-CoA + H2O = citrate + CoA + H(+) [RHEA:16845]
Step 2 of 2: aconitate hydratase (EC 4.2.1.3). Genes: LOC113402879 (A0A8B8ITJ9)
  citrate = D-threo-isocitrate [RHEA:10336]

Sub-pathway: succinate from succinyl-CoA (ligase route)
Step 1 of 1: succinate--CoA ligase (ADP-forming) (EC 6.2.1.5). Genes: LOC113392788 (A0A8B8HJY9)
  succinate + ATP + CoA = succinyl-CoA + ADP + phosphate [RHEA:17661]
Step 1 of 1: succinate--CoA ligase (ADP-forming) (EC 6.2.1.5); succinate--CoA ligase (GDP-forming) (EC 6.2.1.4). Genes: LOC113401765 (A0A8B8IKE6)
  succinate + ATP + CoA = succinyl-CoA + ADP + phosphate [RHEA:17661]
  GTP + succinate + CoA = succinyl-CoA + GDP + phosphate [RHEA:22120]
Step 1 of 1: succinate--CoA ligase (GDP-forming) (EC 6.2.1.4). Genes: LOC113392599 (A0A8B8HJ61)
  GTP + succinate + CoA = succinyl-CoA + GDP + phosphate [RHEA:22120]

Sub-pathway: fumarate from succinate (eukaryal route)
Step 1 of 1: succinate dehydrogenase (EC 1.3.5.1). Genes: LOC113399578 (A0A8B8IE09), Sdha (A0A8B8IET7), LOC113403257 (A0A8B8IQV5)
  a quinone + succinate = fumarate + a quinol [RHEA:40523]

Not placed at a step:
Other members. Genes: LOC113396509 (A0A8B8HZI9)
